Organism: Streptomyces lasalocidi. Proteins placed by automatic annotation (unreviewed entries).

Member: thymidylate synthase (FAD) (EC 2.1.1.148). Genes: thyX (E4U91_25490, A0A4U5WLR5)
  dUMP + (6R)-5,10-methylene-5,6,7,8-tetrahydrofolate + NADPH + H(+) = dTMP + (6S)-5,6,7,8-tetrahydrofolate + NADP(+) [RHEA:29043]

Pathway: dTTP biosynthesis (pyrimidine metabolism) in Streptomyces lasalocidi.
